MapMan bin: RNA processing > RNA modification > dihydrouridylation > tRNA dihydrouridine synthase
Species: Musa acuminata
Database: MapMan bin assignment (PLAZA 5.0)
Identifier: 16.5.4.1
Parent bin: RNA processing > RNA modification > dihydrouridylation

Genes assigned to this bin (4):
Ma03_g20590, Ma04_g28410, Ma09_g24760, Ma11_g14900
